IMP biosynthesis via de novo pathway in Archaeoglobus sulfaticallidus PM70-1

Class: Purine metabolism. Proteins placed by automatic annotation (unreviewed entries).

Sub-pathway: 5-amino-1-(5-phospho-D-ribosyl)imidazole from N(2)-formyl-N(1)-(5-phospho-D-ribosyl)glycinamide
Step 1 of 2: phosphoribosylformylglycinamidine synthase (EC 6.3.5.3). Genes: purL (Asulf_01773, N0BDN3), purS (Asulf_01772, N0BFD9)
  N(2)-formyl-N(1)-(5-phospho-beta-D-ribosyl)glycinamide + L-glutamine + ATP + H2O = 2-formamido-N(1)-(5-O-phospho-beta-D-ribosyl)acetamidine + L-glutamate + ADP + phosphate + H(+) [RHEA:17129]
Step 1 of 2: phosphoribosylformylglycinamidine synthase (EC 6.3.5.3); glutaminase (EC 3.5.1.2). Genes: purQ (Asulf_01774, N0BN64)
  N(2)-formyl-N(1)-(5-phospho-beta-D-ribosyl)glycinamide + L-glutamine + ATP + H2O = 2-formamido-N(1)-(5-O-phospho-beta-D-ribosyl)acetamidine + L-glutamate + ADP + phosphate + H(+) [RHEA:17129]
  L-glutamine + H2O = L-glutamate + NH4(+) [RHEA:15889]
Step 2 of 2: phosphoribosylformylglycinamidine cyclo-ligase (EC 6.3.3.1). Genes: purM (Asulf_01764, N0BN55)
  2-formamido-N(1)-(5-O-phospho-beta-D-ribosyl)acetamidine + ATP = 5-amino-1-(5-phospho-beta-D-ribosyl)imidazole + ADP + phosphate + H(+) [RHEA:23032]

Sub-pathway: 5-amino-1-(5-phospho-D-ribosyl)imidazole-4-carboxylate from 5-amino-1-(5-phospho-D-ribosyl)imidazole (N5-CAIR route)
Step 2 of 2: 5-(carboxyamino)imidazole ribonucleotide mutase (EC 5.4.99.18). Genes: Asulf_02162 (N0BNA6)
  5-carboxyamino-1-(5-phospho-D-ribosyl)imidazole + H(+) = 5-amino-1-(5-phospho-D-ribosyl)imidazole-4-carboxylate [RHEA:13193]

Sub-pathway: 5-amino-1-(5-phospho-D-ribosyl)imidazole-4-carboxamide from 5-amino-1-(5-phospho-D-ribosyl)imidazole-4-carboxylate
Step 1 of 2: phosphoribosylaminoimidazolesuccinocarboxamide synthase (EC 6.3.2.6). Genes: purC (Asulf_00418, N0BJY6)
  5-amino-1-(5-phospho-D-ribosyl)imidazole-4-carboxylate + L-aspartate + ATP = (2S)-2-[5-amino-1-(5-phospho-beta-D-ribosyl)imidazole-4-carboxamido]succinate + ADP + phosphate + 2 H(+) [RHEA:22628]
Step 2 of 2: adenylosuccinate lyase (EC 4.3.2.2). Genes: Asulf_00493 (N0BJ92)
  N(6)-(1,2-dicarboxyethyl)-AMP = fumarate + AMP [RHEA:16853]
  (2S)-2-[5-amino-1-(5-phospho-beta-D-ribosyl)imidazole-4-carboxamido]succinate = 5-amino-1-(5-phospho-beta-D-ribosyl)imidazole-4-carboxamide + fumarate [RHEA:23920]

Sub-pathway: 5-formamido-1-(5-phospho-D-ribosyl)imidazole-4-carboxamide from 5-amino-1-(5-phospho-D-ribosyl)imidazole-4-carboxamide (formate route)
Step 1 of 1: formate--phosphoribosylaminoimidazolecarboxamide ligase (EC 6.3.4.23). Genes: purP (Asulf_00414, N0BIZ6)
  5-amino-1-(5-phospho-beta-D-ribosyl)imidazole-4-carboxamide + formate + ATP = 5-formamido-1-(5-phospho-D-ribosyl)imidazole-4-carboxamide + ADP + phosphate [RHEA:24836]

Sub-pathway: N(1)-(5-phospho-D-ribosyl)glycinamide from 5-phospho-alpha-D-ribose 1-diphosphate
Step 1 of 2: amidophosphoribosyltransferase (EC 2.4.2.14). Genes: purF (Asulf_01791, N0BHG7)
  5-phospho-beta-D-ribosylamine + L-glutamate + diphosphate = 5-phospho-alpha-D-ribose 1-diphosphate + L-glutamine + H2O [RHEA:14905]
Step 2 of 2: phosphoribosylamine--glycine ligase (EC 6.3.4.13). Genes: purD (Asulf_02149, N0BEP8)
  5-phospho-beta-D-ribosylamine + glycine + ATP = N(1)-(5-phospho-beta-D-ribosyl)glycinamide + ADP + phosphate + H(+) [RHEA:17453]
